Putrescine biosynthesis I

Organism: Citrus sinensis
Source: Plant Reactome R-CSI-1119447; GO: obsolete putrescine biosynthetic process from arginine (GO:0033388)

Inferred computationally, by protein orthology, from the curated rice pathway; names of forms and residue numbers follow that pathway's proteins.

Part of: Amine and polyamine biosynthesis

Steps:

Step 1. Arginine decarboxylase
Reaction: L-Arg => CO2 + AGM
Takes place in: cytosol
Catalysed by: Homologues of pyridoxal-dependent decarboxylase protein (LOC_OS06G04070.1), arginine decarboxylase activity (EC 4.1.1.19)
Where:
  L-Arg = L-argininium(1+)
  AGM = agmatinium(2+)
  Homologues of pyridoxal-dependent decarboxylase protein (LOC_OS06G04070.1) = any of orange1.1g005135m, orange1.1g004438m
Leads on, in another pathway, to: Agmatine deiminase (in Putrescine biosynthesis II)

Members (2): orange1.1g004438m, orange1.1g005135m